Cell cycle organisation > mitosis and meiosis > meiotic recombination > meiotic crossover > class I interference-sensitive crossover pathway > SHOC1-PTD heterodimer > component PTD
Quercus lobata, MapMan bin assignment (PLAZA 5.0)

Identifier: 13.3.5.5.1.4.1
Parent bin: Cell cycle organisation > mitosis and meiosis > meiotic recombination > meiotic crossover > class I interference-sensitive crossover pathway > SHOC1-PTD heterodimer

Genes assigned to this bin (2):
- LOC115960942 (protein PARTING DANCERS-like)
- LOC115969380 (protein PARTING DANCERS-like)
